A KEGG organism pathway
Organism: Daucus carota (carrot) (Eukaryotes > Plants > Eudicots > Parsley family)
The steps and any description are KEGG's general ones. This genome's genes are matched to them by orthology.

[Reactions]
  O-1-Alk-1-enyl-2-acyl-sn-glycero-3-phosphoethanolamine => 1-(1-Alkenyl)-sn-glycero-3-phosphoethanolamine. O-1-Alk-1-enyl-2-acyl-sn-glycero-3-phosphoethanolamine + H2O <=> 1-(1-Alkenyl)-sn-glycero-3-phosphoethanolamine + Carboxylate (R07379, EC 3.1.1.4). Catalysed by secretory phospholipase A2: 108192977, 108219696; TAG lipase / steryl ester hydrolase / phospholipase A2 / LPA acyltransferase: 108218692, 108225086.
  O-1-Alk-1-enyl-2-acyl-sn-glycero-3-phosphoethanolamine => 1-Alkenyl-2-acylglycerol. O-1-Alk-1-enyl-2-acyl-sn-glycero-3-phosphoethanolamine + H2O <=> 1-Alkenyl-2-acylglycerol + Ethanolamine phosphate (R07381, EC 3.1.4.3). Catalysed by phospholipase C: 108206809.
  O-1-Alk-1-enyl-2-acyl-sn-glycero-3-phosphoethanolamine <=> 1-Alkenyl-2-acylglycerol. O-1-Alk-1-enyl-2-acyl-sn-glycero-3-phosphoethanolamine + CMP <=> 1-Alkenyl-2-acylglycerol + CDP-ethanolamine (R07384, EC 2.7.8.1). Catalysed by ethanolaminephosphotransferase: 108193658, 108199873.
  1-Radyl-2-acyl-sn-glycero-3-phosphocholine => 1-Organyl-2-lyso-sn-glycero-3-phosphocholine. 1-Radyl-2-acyl-sn-glycero-3-phosphocholine + H2O <=> 1-Organyl-2-lyso-sn-glycero-3-phosphocholine + Carboxylate (R07387, EC 3.1.1.4). Catalysed by secretory phospholipase A2: 108192977, 108219696; TAG lipase / steryl ester hydrolase / phospholipase A2 / LPA acyltransferase: 108218692, 108225086.
  1-Alkyl-2-acylglycerol => 1-Alkyl-2-acylglycerophosphoethanolamine. CDP-ethanolamine + 1-Alkyl-2-acylglycerol <=> CMP + 1-Alkyl-2-acylglycerophosphoethanolamine (R06364, EC 2.7.8.1). Catalysed by ethanolaminephosphotransferase: 108193658, 108199873.

Name of this pathway: Ether lipid metabolism - Daucus carota (carrot)
KEGG pathway dcr00565
Class: Metabolism > Lipid metabolism
